Pathway: Pantothenate and CoA biosynthesis - Paracoccidioides lutzii Pb01
KEGG pathway pbl00770
Organism: Paracoccidioides lutzii Pb01 (Eukaryotes > Fungi > Ascomycetes > Eurotiomycetes)
Genes are placed on KEGG's reference pathway by orthology. The organism may not use every step.
Only part of this genome's gene assignments is listed here.
Class: Metabolism > Metabolism of cofactors and vitamins

Pantothenate biosynthesis, valine/L-aspartate => pantothenate (module M00119, partly present)
(1) L-Valine <=> 3-Methyl-2-oxobutanoic acid. L-Valine + 2-Oxoglutarate <=> 3-Methyl-2-oxobutanoic acid + L-Glutamate (R01214, EC 2.6.1.42). Catalysed by branched-chain amino acid aminotransferase: PAAG_04401, PAAG_06072.
(2) 3-Methyl-2-oxobutanoic acid => 2-Dehydropantoate. 5,10-Methylenetetrahydrofolate + 3-Methyl-2-oxobutanoic acid + H2O <=> Tetrahydrofolate + 2-Dehydropantoate (R01226, EC 2.1.2.11). Catalysed by 3-methyl-2-oxobutanoate hydroxymethyltransferase: PAAG_01227.
(3) 2-Dehydropantoate <=> (R)-Pantoate. (R)-Pantoate + NADP+ <=> 2-Dehydropantoate + NADPH + H+ (R02472, EC 1.1.1.169). Catalysed by 2-dehydropantoate 2-reductase: PAAG_05902.
(4) New starting compound: L-Aspartate => beta-Alanine. Reaction R00489.
(5) (R)-Pantoate + beta-Alanine => Pantothenate. ATP + (R)-Pantoate + beta-Alanine <=> AMP + Diphosphate + Pantothenate (R02473, EC 6.3.2.1). Catalysed by pantoate--beta-alanine ligase: PAAG_02326.

Coenzyme A biosynthesis, pantothenate => CoA (module M00120, partly present)
(1) Pantothenate => D-4'-Phosphopantothenate. ATP + Pantothenate <=> ADP + D-4'-Phosphopantothenate (R03018, EC 2.7.1.33). Catalysed by type II pantothenate kinase: PAAG_03852.
(2) D-4'-Phosphopantothenate => (R)-4'-Phosphopantothenoyl-L-cysteine. ATP + D-4'-Phosphopantothenate + L-Cysteine <=> AMP + Diphosphate + (R)-4'-Phosphopantothenoyl-L-cysteine (R04230, EC 6.3.2.51). Catalysed by phosphopantothenate---cysteine ligase (ATP): PAAG_03857.
(3) (R)-4'-Phosphopantothenoyl-L-cysteine => Pantetheine 4'-phosphate. (R)-4'-Phosphopantothenoyl-L-cysteine <=> Pantetheine 4'-phosphate + CO2 (R03269, EC 4.1.1.36). Catalysed by phosphopantothenoylcysteine decarboxylase: PAAG_06442.
(4) Pantetheine 4'-phosphate <=> Dephospho-CoA. Reaction R03035.
(5) Dephospho-CoA => CoA. ATP + Dephospho-CoA <=> ADP + CoA (R00130, EC 2.7.1.24). Catalysed by dephospho-CoA kinase: PAAG_07789.

Further reactions
  3-Aminopropanal => beta-Alanine. 3-Aminopropanal + NAD+ + H2O <=> beta-Alanine + NADH + H+ (R00904, EC 1.2.1.3). Catalysed by aldehyde dehydrogenase (NAD+): PAAG_03221, PAAG_05249.
  CoA + Apo-[acyl-carrier protein] => Acyl-carrier protein + Adenosine 3',5'-bisphosphate. CoA + Apo-[acyl-carrier protein] <=> Adenosine 3',5'-bisphosphate + Acyl-carrier protein (R01625, EC 2.7.8.7). Catalysed by holo-[acyl-carrier protein] synthase: PAAG_08415.
  Pyruvate => (S)-2-Acetolactate. (S)-2-Acetolactate + CO2 <=> 2 Pyruvate (R00226, EC 2.2.1.6). Catalysed by acetolactate synthase I/III small subunit: PAAG_07605.
  (R)-2,3-Dihydroxy-3-methylbutanoate => 3-Methyl-2-oxobutanoic acid. (R)-2,3-Dihydroxy-3-methylbutanoate <=> 3-Methyl-2-oxobutanoic acid + H2O (R04441, EC 4.2.1.9). Catalysed by dihydroxy-acid dehydratase: PAAG_00014, PAAG_05776.
  Pantetheine => Pantetheine 4'-phosphate. ATP + Pantetheine <=> ADP + Pantetheine 4'-phosphate (R02971, EC 2.7.1.33). Catalysed by type II pantothenate kinase: PAAG_03852.
  N-((R)-Pantothenoyl)-L-cysteine => (R)-4'-Phosphopantothenoyl-L-cysteine. ATP + N-((R)-Pantothenoyl)-L-cysteine <=> ADP + (R)-4'-Phosphopantothenoyl-L-cysteine (R04391, EC 2.7.1.33). Catalysed by type II pantothenate kinase: PAAG_03852.
